Alanine, aspartate and glutamate metabolism - Gracilinema caldarium
KEGG pathway scd00250
Organism: Gracilinema caldarium (Prokaryotes > Bacteria > Spirochaetota > Gracilinema)
Derived from the reference map by orthology, which does not show that the pathway is active here.
Class: Metabolism > Amino acid metabolism

## Reactions
  L-Glutamate <=> Ammonia + 2-Oxoglutarate. L-Glutamate + NADP+ + H2O <=> 2-Oxoglutarate + Ammonia + NADPH + H+ (R00248, EC 1.4.1.13, 1.4.1.4). Catalysed by glutamate dehydrogenase (NADP+): Spica_0934; glutamate synthase (NADPH) large chain: Spica_1859; glutamate synthase (NADPH) small chain: Spica_0135, Spica_1858.
  L-Glutamine + 2-Oxoglutarate => L-Glutamate. 2 L-Glutamate + NADP+ <=> L-Glutamine + 2-Oxoglutarate + NADPH + H+ (R00114, EC 1.4.1.13). Catalysed by glutamate synthase (NADPH) large chain: Spica_1859; glutamate synthase (NADPH) small chain: Spica_0135, Spica_1858.
  L-Glutamate => L-Glutamine. ATP + L-Glutamate + Ammonia <=> ADP + Orthophosphate + L-Glutamine (R00253, EC 6.3.1.2). Catalysed by glutamine synthetase: Spica_1646.
  L-Glutamine => Ammonia + L-Glutamate. L-Glutamine + H2O <=> L-Glutamate + Ammonia (R00256, EC 6.3.5.5). Catalysed by carbamoyl-phosphate synthase large subunit: Spica_0875; carbamoyl-phosphate synthase small subunit: Spica_0876.
  L-Glutamine => Carbamoyl phosphate. 2 ATP + L-Glutamine + HCO3- + H2O <=> 2 ADP + Orthophosphate + L-Glutamate + Carbamoyl phosphate (R00575, EC 6.3.5.5). Catalysed by carbamoyl-phosphate synthase large subunit: Spica_0875; carbamoyl-phosphate synthase small subunit: Spica_0876.
  L-Glutamine => D-Glucosamine 6-phosphate. L-Glutamine + D-Fructose 6-phosphate <=> L-Glutamate + D-Glucosamine 6-phosphate (R00768, EC 2.6.1.16). Catalysed by glutamine---fructose-6-phosphate transaminase (isomerizing): Spica_2048.
  L-Glutamine => 5-Phosphoribosylamine. 5-Phosphoribosylamine + Diphosphate + L-Glutamate <=> L-Glutamine + 5-Phospho-alpha-D-ribose 1-diphosphate + H2O (R01072, EC 2.4.2.14). Catalysed by amidophosphoribosyltransferase: Spica_2414.
  L-Alanine <=> Pyruvate. L-Alanine + 2-Oxoglutarate <=> Pyruvate + L-Glutamate (R00258, EC 2.6.1.2). Catalysed by alanine-synthesizing transaminase: Spica_1216.
  Pyruvate => L-Alanine. L-Alanine + NAD+ + H2O <=> Pyruvate + Ammonia + NADH + H+ (R00396, EC 1.4.1.1). Catalysed by alanine dehydrogenase: Spica_1885.
  L-Alanine => Pyruvate. L-Alanine + Glyoxylate <=> Pyruvate + Glycine (R00369, EC 2.6.1.44). Catalysed by alanine-glyoxylate transaminase / serine-glyoxylate transaminase / serine-pyruvate transaminase: Spica_1210.
  L-Aspartate <=> Oxaloacetate. L-Aspartate + 2-Oxoglutarate <=> Oxaloacetate + L-Glutamate (R00355, EC 2.6.1.1). Catalysed by aspartate aminotransferase: Spica_1321.
  L-Aspartate => L-Asparagine. ATP + L-Aspartate + Ammonia <=> AMP + Diphosphate + L-Asparagine (R00483, EC 6.3.1.1). Catalysed by aspartate--ammonia ligase: Spica_0929.
  L-Asparagine => L-Aspartate. L-Asparagine + H2O <=> L-Aspartate + Ammonia (R00485, EC 3.5.1.1). Catalysed by L-asparaginase: Spica_0953.
  L-Aspartate => Fumarate. L-Aspartate <=> Fumarate + Ammonia (R00490, EC 4.3.1.1). Catalysed by aspartate ammonia-lyase: Spica_1874.
  L-Aspartate => N6-(1,2-Dicarboxyethyl)-AMP. GTP + IMP + L-Aspartate <=> GDP + Orthophosphate + N6-(1,2-Dicarboxyethyl)-AMP (R01135, EC 6.3.4.4). Catalysed by adenylosuccinate synthase: Spica_1848.
  N6-(1,2-Dicarboxyethyl)-AMP => Fumarate. N6-(1,2-Dicarboxyethyl)-AMP <=> Fumarate + AMP (R01083, EC 4.3.2.2). Catalysed by adenylosuccinate lyase: Spica_1850.
  L-Aspartate => N-Carbamoyl-L-aspartate. Carbamoyl phosphate + L-Aspartate <=> Orthophosphate + N-Carbamoyl-L-aspartate (R01397, EC 2.1.3.2). Catalysed by aspartate carbamoyltransferase catalytic subunit: Spica_2549.
  L-Aspartate => N-(L-Arginino)succinate. ATP + L-Citrulline + L-Aspartate <=> AMP + Diphosphate + N-(L-Arginino)succinate (R01954, EC 6.3.4.5). Catalysed by argininosuccinate synthase: Spica_0887.
  N-(L-Arginino)succinate => Fumarate. N-(L-Arginino)succinate <=> Fumarate + L-Arginine (R01086, EC 4.3.2.1). Catalysed by argininosuccinate lyase: Spica_0888.
